Carbon fixation pathways in prokaryotes - Actinomyces gaoshouyii
KEGG pathway actp00720
Organism: Actinomyces gaoshouyii (Prokaryotes > Bacteria > Actinomycetota > Actinomyces)
The steps and any description are KEGG's general ones. This genome's genes are matched to them by orthology.
Class: Metabolism > Energy metabolism

## Phosphate acetyltransferase-acetate kinase pathway, acetyl-CoA => acetate (module M00579, complete in this genome)
1) Acetyl-CoA <=> Acetyl phosphate. Acetyl-CoA + Orthophosphate <=> CoA + Acetyl phosphate (R00230, EC 2.3.1.8). Catalysed by phosphate acetyltransferase: B6G06_06920.
2) Acetyl phosphate <=> Acetate. ATP + Acetate <=> ADP + Acetyl phosphate (R00315, EC 2.7.2.1). Catalysed by acetate kinase: B6G06_06925.

## Reductive citrate cycle (Arnon-Buchanan cycle) (module M00173, partly present)
1) Acetyl-CoA => Pyruvate. Reaction R01196 or R10866. No gene is listed for this step.
2) Pyruvate => Phosphoenolpyruvate. ATP + Pyruvate + Orthophosphate <=> AMP + Phosphoenolpyruvate + Diphosphate (R00206, EC 2.7.9.1). Catalysed by pyruvate, orthophosphate dikinase: B6G06_08115.
3) Phosphoenolpyruvate => Oxaloacetate. Reaction R00345. No gene is listed for this step.
4) Oxaloacetate => (S)-Malate. (S)-Malate + NAD+ <=> Oxaloacetate + NADH + H+ (R00342, EC 1.1.1.37). Catalysed by malate dehydrogenase: B6G06_06330.
5) (S)-Malate <=> Fumarate. (S)-Malate <=> Fumarate + H2O (R01082, EC 4.2.1.2). Catalysed by fumarate hydratase, class II: B6G06_06150.
6) Fumarate <=> Succinate. Quinone + Succinate <=> Hydroquinone + Fumarate (R02164, EC 1.3.5.1). Catalysed by succinate dehydrogenase flavoprotein subunit: sdhA (B6G06_06995); succinate dehydrogenase iron-sulfur subunit: B6G06_06990.
7) Succinate => Succinyl-CoA. ATP + Succinate + CoA <=> ADP + Orthophosphate + Succinyl-CoA (R00405, EC 6.2.1.5). Catalysed by succinyl-CoA synthetase alpha subunit: B6G06_02170; succinyl-CoA synthetase beta subunit: B6G06_02165.
8) Succinyl-CoA => 2-Oxoglutarate. Reaction R01197. No gene is listed for this step.
9) 2-Oxoglutarate => Isocitrate. Isocitrate + NADP+ <=> 2-Oxoglutarate + CO2 + NADPH + H+ (R00267, EC 1.1.1.42). Catalysed by isocitrate dehydrogenase: B6G06_01945.
10) Isocitrate => cis-Aconitate. Isocitrate <=> cis-Aconitate + H2O (R01900, EC 4.2.1.3). Catalysed by aconitate hydratase A / 2-methylisocitrate dehydratase: B6G06_05055.
11) cis-Aconitate => Citrate. Citrate <=> cis-Aconitate + H2O (R01325, EC 4.2.1.3). Catalysed by aconitate hydratase A / 2-methylisocitrate dehydratase: B6G06_05055.
12) Citrate => (3S)-Citryl-CoA. Reaction R01322. No gene is listed for this step.
13) (3S)-Citryl-CoA => Oxaloacetate + Acetyl-CoA. Reaction R00354. No gene is listed for this step.

## Further reactions
  10-Formyltetrahydrofolate => 5,10-Methenyltetrahydrofolate. 5,10-Methenyltetrahydrofolate + H2O <=> 10-Formyltetrahydrofolate + H+ (R01655, EC 3.5.4.9). Catalysed by methylenetetrahydrofolate dehydrogenase (NADP+) / methenyltetrahydrofolate cyclohydrolase: B6G06_06555.
  5,10-Methenyltetrahydrofolate => 5,10-Methylenetetrahydrofolate. 5,10-Methylenetetrahydrofolate + NADP+ <=> 5,10-Methenyltetrahydrofolate + NADPH (R01220, EC 1.5.1.5). Catalysed by methylenetetrahydrofolate dehydrogenase (NADP+) / methenyltetrahydrofolate cyclohydrolase: B6G06_06555.
  5,10-Methylenetetrahydrofolate => 5-Methyltetrahydrofolate. 5-Methyltetrahydrofolate + NAD+ <=> 5,10-Methylenetetrahydrofolate + NADH + H+ (R07168, EC 1.5.1.54). Catalysed by methylenetetrahydrofolate reductase (NADH): B6G06_08655.

## Other genes on the map
  B6G06_07000: cytochrome

## Modules complete in this genome
  Phosphate acetyltransferase-acetate kinase pathway, acetyl-CoA => acetate (M00579)
